Organism: Natranaerobius thermophilus JW/NM-WN-LF. Proteins placed by automatic annotation (unreviewed entries).

Member: 8-amino-7-oxononanoate synthase (EC 2.3.1.47). Genes: Nther_0292 (B2A4W8)
  6-carboxyhexanoyl-[ACP] + L-alanine + H(+) = (8S)-8-amino-7-oxononanoate + holo-[ACP] + CO2 [RHEA:42288]

Pathway: biotin biosynthesis (cofactor biosynthesis) in Natranaerobius thermophilus JW/NM-WN-LF.
